Pathway: Teichoic acid biosynthesis - Tolypothrix tenuis
KEGG pathway ttq00552
Organism: Tolypothrix tenuis (Prokaryotes > Bacteria > Cyanobacteriota > Tolypothrix)
Derived from the reference map by orthology, which does not show that the pathway is active here.
Class: Metabolism > Glycan biosynthesis and metabolism

Teichoic acids (TAs) are a class of cell surface glycopolymers found in the cell wall of Gram-positive bacteria. They are anionic polymers consisting of glycerol phosphate (GroP) or ribitol phosphate (RboP) repeat units linked by phosphodiester bonds. There are two types of teichoic acids: wall teichoic acid (WTA), which is attached to peptidoglycan by a disaccharide linkage unit, and lipoteichoic acid (LTA), which is attached to the plasma membrane by the Glc-DAG anchor. The repat units of both WTA and LTA may further be modified by glycosyl residues and/or D-alanine esters, generating structural variations.

Reactions:
  di-trans,poly-cis-Undecaprenyl diphosphate => di-trans,poly-cis-Undecaprenyl phosphate. di-trans,poly-cis-Undecaprenyl diphosphate + H2O <=> di-trans,poly-cis-Undecaprenyl phosphate + Orthophosphate (R05627, EC 3.6.1.27). Catalysed by undecaprenyl-diphosphatase: uppP (NIES37_20070).
  UDP-N-acetyl-D-glucosamine + di-trans,poly-cis-Undecaprenyl phosphate => N-Acetyl-alpha-D-glucosaminyl-diphospho-ditrans,octacis-undecaprenol. UDP-N-acetyl-D-glucosamine + di-trans,poly-cis-Undecaprenyl phosphate <=> N-Acetyl-alpha-D-glucosaminyl-diphospho-ditrans,octacis-undecaprenol + UMP (R12859, EC 2.7.8.33). Catalysed by UDP-GlcNAc:undecaprenyl-phosphate/decaprenyl-phosphate GlcNAc-1-phosphate transferase: NIES37_03080, NIES37_20830.
  N-Acetyl-alpha-D-glucosaminyl-diphospho-ditrans,octacis-undecaprenol + UDP-N-acetyl-D-mannosamine => N-Acetyl-beta-D-mannosaminyl-(1->4)-N-acetyl-alpha-D-glucosaminyl-diphospho-ditrans,octacis-undecaprenol. UDP-N-acetyl-D-mannosamine + N-Acetyl-alpha-D-glucosaminyl-diphospho-ditrans,octacis-undecaprenol <=> N-Acetyl-beta-D-mannosaminyl-(1->4)-N-acetyl-alpha-D-glucosaminyl-diphospho-ditrans,octacis-undecaprenol + UDP (R06129, EC 2.4.1.187). Catalysed by N-acetylglucosaminyldiphosphoundecaprenol N-acetyl-beta-D-mannosaminyltransferase: rffM (NIES37_48480), NIES37_61720.

Other genes on the map:
  NIES37_14960: cell envelope-related transcriptional attenuator [K01005; EC 2.7.8.-]
  NIES37_48580: cell envelope-related transcriptional attenuator [K01005; EC 2.7.8.-]
